Pathway: Phenylalanine, tyrosine and tryptophan biosynthesis - Allosphingosinicella flava
KEGG pathway sflv00400
Organism: Allosphingosinicella flava (Prokaryotes > Bacteria > Alphaproteobacteria > Allosphingosinicella)
The steps and any description are KEGG's general ones. This genome's genes are matched to them by orthology.
Class: Metabolism > Amino acid metabolism

Shikimate pathway, phosphoenolpyruvate + erythrose-4P => chorismate (module M00022, complete in this genome)
Step 1: Phosphoenolpyruvate + D-Erythrose 4-phosphate => 2-Dehydro-3-deoxy-D-arabino-heptonate 7-phosphate. Phosphoenolpyruvate + D-Erythrose 4-phosphate + H2O <=> 2-Dehydro-3-deoxy-D-arabino-heptonate 7-phosphate + Orthophosphate (R01826, EC 2.5.1.54). Catalysed by 3-deoxy-7-phosphoheptulonate synthase: IC614_01495; 3-deoxy-7-phosphoheptulonate synthase: aroF (IC614_08225).
Step 2: 2-Dehydro-3-deoxy-D-arabino-heptonate 7-phosphate => 3-Dehydroquinate. 2-Dehydro-3-deoxy-D-arabino-heptonate 7-phosphate <=> 3-Dehydroquinate + Orthophosphate (R03083, EC 4.2.3.4). Catalysed by 3-dehydroquinate synthase: IC614_05130.
Step 3: 3-Dehydroquinate <=> 3-Dehydroshikimate. 3-Dehydroquinate <=> 3-Dehydroshikimate + H2O (R03084, EC 4.2.1.10). Catalysed by 3-dehydroquinate dehydratase II: aroQ (IC614_00735).
Step 4: 3-Dehydroshikimate <=> Shikimate. Shikimate + NADP+ <=> 3-Dehydroshikimate + NADPH + H+ (R02413, EC 1.1.1.25). Catalysed by shikimate dehydrogenase: IC614_09395.
Step 5: Shikimate => Shikimate 3-phosphate. ATP + Shikimate <=> ADP + Shikimate 3-phosphate (R02412, EC 2.7.1.71). Catalysed by shikimate kinase: IC614_05125.
Step 6: Shikimate 3-phosphate <=> 5-O-(1-Carboxyvinyl)-3-phosphoshikimate. Phosphoenolpyruvate + Shikimate 3-phosphate <=> Orthophosphate + 5-O-(1-Carboxyvinyl)-3-phosphoshikimate (R03460, EC 2.5.1.19). Catalysed by 3-phosphoshikimate 1-carboxyvinyltransferase: aroA (IC614_00895).
Step 7: 5-O-(1-Carboxyvinyl)-3-phosphoshikimate => Chorismate. 5-O-(1-Carboxyvinyl)-3-phosphoshikimate <=> Chorismate + Orthophosphate (R01714, EC 4.2.3.5). Catalysed by chorismate synthase: aroC (IC614_10895).

Tryptophan biosynthesis, chorismate => tryptophan (module M00023, complete in this genome)
Step 1: Chorismate => Anthranilate. Chorismate + Ammonia <=> Anthranilate + Pyruvate + H2O (R00985, EC 4.1.3.27). Catalysed by anthranilate synthase component I: IC614_08220; anthranilate synthase component II: IC614_04645, IC614_08215. Alternatively: Chorismate + L-Glutamine <=> Anthranilate + Pyruvate + L-Glutamate (R00986, EC 4.1.3.27). Catalysed by anthranilate synthase component I: IC614_08220; anthranilate synthase component II: IC614_04645, IC614_08215.
Step 2: Anthranilate <=> N-(5-Phospho-D-ribosyl)anthranilate. N-(5-Phospho-D-ribosyl)anthranilate + Diphosphate <=> Anthranilate + 5-Phospho-alpha-D-ribose 1-diphosphate (R01073, EC 2.4.2.18). Catalysed by anthranilate phosphoribosyltransferase: trpD (IC614_08235).
Step 3: N-(5-Phospho-D-ribosyl)anthranilate <=> 1-(2-Carboxyphenylamino)-1-deoxy-D-ribulose 5-phosphate (R03509, EC 5.3.1.24). Catalysed by indole-3-glycerol phosphate synthase / phosphoribosylanthranilate isomerase: trpCF (IC614_08240).
Step 4: 1-(2-Carboxyphenylamino)-1-deoxy-D-ribulose 5-phosphate <=> Indoleglycerol phosphate. 1-(2-Carboxyphenylamino)-1-deoxy-D-ribulose 5-phosphate <=> Indoleglycerol phosphate + CO2 + H2O (R03508, EC 4.1.1.48). Catalysed by indole-3-glycerol phosphate synthase / phosphoribosylanthranilate isomerase: trpCF.
Step 5: Indoleglycerol phosphate <=> L-Tryptophan. L-Serine + Indoleglycerol phosphate <=> L-Tryptophan + D-Glyceraldehyde 3-phosphate + H2O (R02722, EC 4.2.1.20). Catalysed by tryptophan synthase alpha chain: trpA (IC614_08250); tryptophan synthase beta chain: trpB (IC614_08245).

Further reactions
* Phenylpyruvate <=> L-Phenylalanine. L-Phenylalanine + 2-Oxoglutarate <=> Phenylpyruvate + L-Glutamate (R00694, EC 2.6.1.57). Catalysed by aromatic-amino-acid transaminase: IC614_01365.
* 3-(4-Hydroxyphenyl)pyruvate <=> L-Tyrosine. L-Tyrosine + 2-Oxoglutarate <=> 3-(4-Hydroxyphenyl)pyruvate + L-Glutamate (R00734, EC 2.6.1.57). Catalysed by aromatic-amino-acid transaminase: IC614_01365.
* Prephenate => L-Arogenate. Oxaloacetate + L-Arogenate <=> L-Aspartate + Prephenate (R01731, EC 2.6.1.57). Catalysed by aromatic-amino-acid transaminase: IC614_01365.
* Indoleglycerol phosphate <=> Indole. Indoleglycerol phosphate <=> Indole + D-Glyceraldehyde 3-phosphate (R02340, EC 4.2.1.20). Catalysed by tryptophan synthase alpha chain: trpA; tryptophan synthase beta chain: trpB.
* Indole => L-Tryptophan. L-Serine + Indole <=> L-Tryptophan + H2O (R00674, EC 4.2.1.20). Catalysed by tryptophan synthase alpha chain: trpA; tryptophan synthase beta chain: trpB.

Modules complete in this genome
* Shikimate pathway, phosphoenolpyruvate + erythrose-4P => chorismate (M00022)
* Tryptophan biosynthesis, chorismate => tryptophan (M00023)
